Caption: Proposed stereochemical pathway.
Paper: Carbamate-directed benzylic lithiation for the diastereo- and enantioselective synthesis of diaryl ether atropisomers. Abigail Page, et al. Beilstein J Org Chem. 2011;7:1327-1333. PMC3201046, S7
Pathway figure: Proposed stereochemical pathway
